Organism: Magnolia biondii
Source: MapMan bin assignment (PLAZA 5.0)

Genes assigned to this bin (2):
- MBI01_g15747_MAGBIO
- MBI04_g14272_MAGBIO

MapMan bin: Protein biosynthesis > ribosome biogenesis > large ribosomal subunit (LSU) > LSU proteome > component RPL6
Identifier: 17.1.2.1.4
Parent bin: Protein biosynthesis > ribosome biogenesis > large ribosomal subunit (LSU) > LSU proteome
